Dimethylallyl diphosphate biosynthesis in Epilithonimonas hungarica

Class: Isoprenoid biosynthesis. Proteins placed by automatic annotation (unreviewed entries).

Other members. Genes: SAMN05421825_2805 (A0A1G7RX03)
